Pathway: beta-Lactam resistance - Thermotoga neapolitana
KEGG pathway tna01501
Organism: Thermotoga neapolitana (Prokaryotes > Bacteria > Thermotogota > Thermotoga)
The steps and any description are KEGG's general ones. This genome's genes are matched to them by orthology.
Class: Human Diseases > Drug resistance: antimicrobial

[Interactions and regulation (reference wiring, genes placed by orthology)]
beta-Lactam antibiotics inhibits CTN_1690 [mrcA], CTN_0072 [mrdA] and CTN_1705 [ftsI].

[Genes]
CTN_1769: Beta-N-acetylglucosaminidase CbsA [K01207; EC 3.2.1.52]
CTN_1690: Penicillin-binding protein, class 1A [K05366; EC 2.4.99.28, 3.4.16.4]
CTN_0072: Penicillin-binding protein 2 [K05515; EC 3.4.16.4]
CTN_1705: Penicillin-binding protein 2 [K03587; EC 3.4.16.4]
